Organism: Capsella rubella
Source: PlantRegMap
Method: promoter scan with the factor's binding motif, no further support

Genes with the motif in their promoter (856):
Carubv10001543m.g, Carubv10007705m.g, Carubv10020412m.g, Carubv10009487m.g, Carubv10023061m.g, Carubv10010740m.g, Carubv10028131m.g, Carubv10021361m.g, Carubv10006242m.g, Carubv10024234m.g, Carubv10026722m.g, Carubv10010164m.g, Carubv10009096m.g, Carubv10001895m.g, Carubv10018279m.g, Carubv10024498m.g, Carubv10023361m.g, Carubv10003005m.g, Carubv10014656m.g, Carubv10008986m.g, Carubv10012199m.g, Carubv10026135m.g, Carubv10000761m.g, Carubv10021799m.g, Carubv10019557m.g,
Carubv10003545m.g, Carubv10022737m.g, Carubv10022668m.g, Carubv10008493m.g, Carubv10026159m.g, Carubv10020208m.g, Carubv10008945m.g, Carubv10016571m.g, Carubv10017058m.g, Carubv10014951m.g, Carubv10000828m.g, Carubv10022126m.g, Carubv10017276m.g, Carubv10013786m.g, Carubv10021891m.g, Carubv10001963m.g, Carubv10018992m.g, Carubv10020257m.g, Carubv10018997m.g, Carubv10025521m.g, Carubv10013743m.g, Carubv10009263m.g, Carubv10022870m.g, Carubv10027131m.g, Carubv10021601m.g,
Carubv10024689m.g, Carubv10004047m.g, Carubv10005417m.g, Carubv10017767m.g, Carubv10014563m.g, Carubv10027027m.g, Carubv10015266m.g, Carubv10001930m.g, Carubv10017462m.g, Carubv10002186m.g, Carubv10025930m.g, Carubv10011969m.g, Carubv10024319m.g, Carubv10001300m.g, Carubv10000565m.g, Carubv10017419m.g, Carubv10024367m.g, Carubv10008472m.g, Carubv10026797m.g, Carubv10027898m.g, Carubv10018432m.g, Carubv10022175m.g, Carubv10026414m.g, Carubv10019987m.g, Carubv10008624m.g,
Carubv10004780m.g, Carubv10018128m.g, Carubv10011543m.g, Carubv10013405m.g, Carubv10020656m.g, Carubv10022352m.g, Carubv10027678m.g, Carubv10013641m.g, Carubv10021112m.g, Carubv10002569m.g, Carubv10014367m.g, Carubv10004273m.g, Carubv10026470m.g, Carubv10025891m.g, Carubv10006076m.g, Carubv10026792m.g, Carubv10026178m.g, Carubv10025317m.g, Carubv10020943m.g, Carubv10026750m.g, Carubv10014416m.g, Carubv10025758m.g, Carubv10022508m.g, Carubv10013172m.g, Carubv10022866m.g,
Carubv10000868m.g, Carubv10027237m.g, Carubv10005166m.g, Carubv10007330m.g, Carubv10018744m.g, Carubv10000392m.g, Carubv10012088m.g, Carubv10013195m.g, Carubv10022667m.g, Carubv10022706m.g, Carubv10025244m.g, Carubv10018940m.g, Carubv10026230m.g, Carubv10023855m.g, Carubv10020661m.g, Carubv10004632m.g, Carubv10027736m.g, Carubv10011134m.g, Carubv10014482m.g, Carubv10004094m.g, Carubv10019204m.g, Carubv10025539m.g, Carubv10013264m.g, Carubv10012585m.g, Carubv10015220m.g,
Carubv10016302m.g, Carubv10010121m.g, Carubv10006211m.g, Carubv10025075m.g, Carubv10009033m.g, Carubv10026055m.g, Carubv10015862m.g, Carubv10012080m.g, Carubv10012902m.g, Carubv10009940m.g, Carubv10020449m.g, Carubv10010322m.g, Carubv10022354m.g, Carubv10015230m.g, Carubv10000560m.g, Carubv10010640m.g, Carubv10008579m.g, Carubv10022864m.g, Carubv10003396m.g, Carubv10000105m.g, Carubv10013729m.g, Carubv10013730m.g, Carubv10018547m.g, Carubv10009235m.g, Carubv10009571m.g,
Carubv10005329m.g, Carubv10028474m.g, Carubv10023056m.g, Carubv10024493m.g, Carubv10013078m.g, Carubv10007282m.g, Carubv10000029m.g, Carubv10007404m.g, Carubv10021200m.g, Carubv10002745m.g, Carubv10023865m.g, Carubv10024035m.g, Carubv10001687m.g, Carubv10006314m.g, Carubv10021194m.g, Carubv10026098m.g, Carubv10002081m.g, Carubv10010715m.g, Carubv10027963m.g, Carubv10005028m.g, Carubv10010773m.g, Carubv10005911m.g, Carubv10015880m.g, Carubv10019502m.g, Carubv10012408m.g,
Carubv10003392m.g, Carubv10021211m.g, Carubv10026498m.g, Carubv10010206m.g, Carubv10025042m.g, Carubv10017112m.g, Carubv10009647m.g, Carubv10000727m.g, Carubv10004636m.g, Carubv10001670m.g, Carubv10027324m.g, Carubv10002867m.g, Carubv10006290m.g, Carubv10001043m.g, Carubv10018446m.g, Carubv10013484m.g, Carubv10007046m.g, Carubv10020605m.g, Carubv10003152m.g, Carubv10028645m.g, Carubv10017718m.g, Carubv10011355m.g, Carubv10023742m.g, Carubv10012764m.g, Carubv10003872m.g,
Carubv10012387m.g, Carubv10000460m.g, Carubv10002430m.g, Carubv10013549m.g, Carubv10006878m.g, Carubv10009822m.g, Carubv10010122m.g, Carubv10002711m.g, Carubv10017519m.g, Carubv10001182m.g, Carubv10011625m.g, Carubv10004366m.g, Carubv10024482m.g, Carubv10018757m.g, Carubv10008277m.g, Carubv10012448m.g, Carubv10016361m.g, Carubv10022938m.g, Carubv10023149m.g, Carubv10022266m.g, Carubv10021721m.g, Carubv10013630m.g, Carubv10019494m.g, Carubv10001600m.g, Carubv10027708m.g,
Carubv10027213m.g, Carubv10023176m.g, Carubv10027014m.g, Carubv10011739m.g, Carubv10013684m.g, Carubv10009536m.g, Carubv10006558m.g, Carubv10003989m.g, Carubv10000556m.g, Carubv10019858m.g, Carubv10013416m.g, Carubv10025913m.g, Carubv10004508m.g, Carubv10000990m.g, Carubv10014131m.g, Carubv10016307m.g, Carubv10017756m.g, Carubv10024146m.g, Carubv10026291m.g, Carubv10020046m.g, Carubv10003325m.g, Carubv10027066m.g, Carubv10012049m.g, Carubv10028155m.g, Carubv10023518m.g,
Carubv10012646m.g, Carubv10003764m.g, Carubv10000493m.g, Carubv10018103m.g, Carubv10018957m.g, Carubv10014686m.g, Carubv10014167m.g, Carubv10025982m.g, Carubv10023758m.g, Carubv10007199m.g, Carubv10010195m.g, Carubv10027428m.g, Carubv10017271m.g, Carubv10023877m.g, Carubv10028544m.g, Carubv10020996m.g, Carubv10013680m.g, Carubv10007065m.g, Carubv10028472m.g, Carubv10021846m.g, Carubv10004470m.g, Carubv10021367m.g, Carubv10020424m.g, Carubv10026671m.g, Carubv10008463m.g,
Carubv10003785m.g, Carubv10019753m.g, Carubv10000660m.g, Carubv10005606m.g, Carubv10017287m.g, Carubv10007594m.g, Carubv10022757m.g, Carubv10017517m.g, Carubv10018163m.g, Carubv10013261m.g, Carubv10014365m.g, Carubv10013956m.g, Carubv10022995m.g, Carubv10018619m.g, Carubv10004509m.g, Carubv10023795m.g, Carubv10000994m.g, Carubv10002030m.g, Carubv10003615m.g, Carubv10008895m.g, Carubv10025227m.g, Carubv10023913m.g, Carubv10014610m.g, Carubv10000305m.g, Carubv10002427m.g,
Carubv10024591m.g, Carubv10021036m.g, Carubv10026093m.g, Carubv10027537m.g, Carubv10014569m.g, Carubv10025183m.g, Carubv10026613m.g, Carubv10008324m.g, Carubv10000861m.g, Carubv10026467m.g, Carubv10011237m.g, Carubv10016660m.g, Carubv10019060m.g, Carubv10026892m.g, Carubv10003740m.g, Carubv10020685m.g, Carubv10001582m.g, Carubv10013873m.g, Carubv10009856m.g, Carubv10013727m.g, Carubv10001353m.g, Carubv10017211m.g, Carubv10016238m.g, Carubv10007687m.g, Carubv10016275m.g,
Carubv10007044m.g, Carubv10027409m.g, Carubv10023949m.g, Carubv10008806m.g, Carubv10017799m.g, Carubv10017860m.g, Carubv10021166m.g, Carubv10008627m.g, Carubv10027586m.g, Carubv10012580m.g, Carubv10004472m.g, Carubv10000058m.g, Carubv10009681m.g, Carubv10013975m.g, Carubv10014252m.g, Carubv10014428m.g, Carubv10006533m.g, Carubv10023671m.g, Carubv10019344m.g, Carubv10012274m.g, Carubv10008176m.g, Carubv10012720m.g, Carubv10000075m.g, Carubv10014336m.g, Carubv10008745m.g,
Carubv10001995m.g, Carubv10009055m.g, Carubv10003611m.g, Carubv10016126m.g, Carubv10002004m.g, Carubv10004375m.g, Carubv10028222m.g, Carubv10025132m.g, Carubv10005037m.g, Carubv10028326m.g, Carubv10015238m.g, Carubv10001062m.g, Carubv10014331m.g, Carubv10026483m.g, Carubv10014197m.g, Carubv10023845m.g, Carubv10015930m.g, Carubv10019030m.g, Carubv10025416m.g, Carubv10003464m.g, Carubv10014664m.g, Carubv10019951m.g, Carubv10008636m.g, Carubv10000481m.g, Carubv10018367m.g,
Carubv10010475m.g, Carubv10008283m.g, Carubv10013996m.g, Carubv10016654m.g, Carubv10022617m.g, Carubv10002903m.g, Carubv10020331m.g, Carubv10019272m.g, Carubv10016934m.g, Carubv10001986m.g, Carubv10008619m.g, Carubv10009579m.g, Carubv10009799m.g, Carubv10009806m.g, Carubv10026681m.g, Carubv10016480m.g, Carubv10022554m.g, Carubv10004643m.g, Carubv10027767m.g, Carubv10014063m.g, Carubv10009718m.g, Carubv10013691m.g, Carubv10009609m.g, Carubv10013678m.g, Carubv10020184m.g,
Carubv10027583m.g, Carubv10022503m.g, Carubv10017695m.g, Carubv10010569m.g, Carubv10012127m.g, Carubv10014215m.g, Carubv10004100m.g, Carubv10013323m.g, Carubv10019742m.g, Carubv10025991m.g, Carubv10006201m.g, Carubv10004244m.g, Carubv10018388m.g, Carubv10021379m.g, Carubv10009534m.g, Carubv10017248m.g, Carubv10011925m.g, Carubv10000796m.g, Carubv10016430m.g, Carubv10015777m.g, Carubv10021386m.g, Carubv10011780m.g, Carubv10018630m.g, Carubv10013851m.g, Carubv10023431m.g,
Carubv10002753m.g, Carubv10003921m.g, Carubv10023550m.g, Carubv10020694m.g, Carubv10008828m.g, Carubv10009382m.g, Carubv10027107m.g, Carubv10027092m.g, Carubv10001707m.g, Carubv10000906m.g, Carubv10015573m.g, Carubv10000617m.g, Carubv10024339m.g, Carubv10024204m.g, Carubv10012425m.g, Carubv10000322m.g, Carubv10000606m.g, Carubv10026730m.g, Carubv10023842m.g, Carubv10024537m.g, Carubv10018840m.g, Carubv10022673m.g, Carubv10007565m.g, Carubv10027865m.g, Carubv10014430m.g,
Carubv10000976m.g, Carubv10027347m.g, Carubv10014879m.g, Carubv10021511m.g, Carubv10005958m.g, Carubv10009645m.g, Carubv10020086m.g, Carubv10022685m.g, Carubv10017372m.g, Carubv10006547m.g, Carubv10008496m.g, Carubv10021673m.g, Carubv10009002m.g, Carubv10016479m.g, Carubv10007152m.g, Carubv10014017m.g, Carubv10017752m.g, Carubv10020580m.g, Carubv10009575m.g, Carubv10015680m.g, Carubv10027272m.g, Carubv10004092m.g, Carubv10014297m.g, Carubv10017006m.g, Carubv10016966m.g,
Carubv10024455m.g, Carubv10014314m.g, Carubv10024643m.g, Carubv10012485m.g, Carubv10000064m.g, Carubv10016713m.g, Carubv10009029m.g, Carubv10013621m.g, Carubv10022908m.g, Carubv10018346m.g, Carubv10005631m.g, Carubv10024424m.g, Carubv10010478m.g, Carubv10005722m.g, Carubv10019527m.g, Carubv10001954m.g, Carubv10013040m.g, Carubv10020084m.g, Carubv10004436m.g, Carubv10007577m.g, Carubv10014577m.g, Carubv10005589m.g, Carubv10005707m.g, Carubv10005907m.g, Carubv10006546m.g,
Carubv10002990m.g, Carubv10025262m.g, Carubv10027377m.g, Carubv10012154m.g, Carubv10014902m.g, Carubv10003169m.g, Carubv10023473m.g, Carubv10024611m.g, Carubv10020640m.g, Carubv10005634m.g, Carubv10014704m.g, Carubv10013043m.g, Carubv10011828m.g, Carubv10016485m.g, Carubv10024875m.g, Carubv10019971m.g, Carubv10025350m.g, Carubv10006674m.g, Carubv10007837m.g, Carubv10018181m.g, Carubv10017962m.g, Carubv10025234m.g, Carubv10003980m.g, Carubv10012512m.g, Carubv10003869m.g,
Carubv10016162m.g, Carubv10025742m.g, Carubv10019280m.g, Carubv10004605m.g, Carubv10004328m.g, Carubv10013998m.g, Carubv10025887m.g, Carubv10015661m.g, Carubv10001677m.g, Carubv10001567m.g, Carubv10004257m.g, Carubv10017482m.g, Carubv10002632m.g, Carubv10017563m.g, Carubv10007167m.g, Carubv10005783m.g, Carubv10008767m.g, Carubv10028311m.g, Carubv10018238m.g, Carubv10010116m.g, Carubv10012641m.g, Carubv10016223m.g, Carubv10008658m.g, Carubv10017637m.g, Carubv10019796m.g,
Carubv10003056m.g, Carubv10019330m.g, Carubv10007126m.g, Carubv10019258m.g, Carubv10012596m.g, Carubv10007075m.g, Carubv10021761m.g, Carubv10020054m.g, Carubv10015215m.g, Carubv10008859m.g, Carubv10018162m.g, Carubv10022393m.g, Carubv10018889m.g, Carubv10009672m.g, Carubv10020527m.g, Carubv10027321m.g, Carubv10004547m.g, Carubv10021745m.g, Carubv10005197m.g, Carubv10022387m.g, Carubv10005626m.g, Carubv10026051m.g, Carubv10011569m.g, Carubv10023861m.g, Carubv10023552m.g,
Carubv10008530m.g, Carubv10027388m.g, Carubv10014744m.g, Carubv10017673m.g, Carubv10009807m.g, Carubv10028263m.g, Carubv10027878m.g, Carubv10006106m.g, Carubv10019530m.g, Carubv10018726m.g, Carubv10027457m.g, Carubv10026231m.g, Carubv10028524m.g, Carubv10022553m.g, Carubv10024299m.g, Carubv10020067m.g, Carubv10004054m.g, Carubv10013035m.g, Carubv10026023m.g, Carubv10022981m.g, Carubv10013888m.g, Carubv10004767m.g, Carubv10020740m.g, Carubv10012552m.g, Carubv10028440m.g,
Carubv10020422m.g, Carubv10000817m.g, Carubv10004330m.g, Carubv10013226m.g, Carubv10007241m.g, Carubv10003438m.g, Carubv10003045m.g, Carubv10012574m.g, Carubv10008307m.g, Carubv10028356m.g, Carubv10005663m.g, Carubv10019293m.g, Carubv10012709m.g, Carubv10009695m.g, Carubv10010393m.g, Carubv10023568m.g, Carubv10008674m.g, Carubv10018450m.g, Carubv10006579m.g, Carubv10008726m.g, Carubv10006421m.g, Carubv10023254m.g, Carubv10013506m.g, Carubv10020052m.g, Carubv10002411m.g,
Carubv10007521m.g, Carubv10003908m.g, Carubv10002413m.g, Carubv10016768m.g, Carubv10021807m.g, Carubv10025839m.g, Carubv10009776m.g, Carubv10008207m.g, Carubv10026496m.g, Carubv10028086m.g, Carubv10008958m.g, Carubv10015687m.g, Carubv10022413m.g, Carubv10000946m.g, Carubv10012348m.g, Carubv10023418m.g, Carubv10009224m.g, Carubv10014024m.g, Carubv10022848m.g, Carubv10011998m.g, Carubv10018486m.g, Carubv10023792m.g, Carubv10008622m.g, Carubv10024579m.g, Carubv10020177m.g,
Carubv10019650m.g, Carubv10018368m.g, Carubv10027267m.g, Carubv10017072m.g, Carubv10002964m.g, Carubv10001861m.g, Carubv10024408m.g, Carubv10007418m.g, Carubv10017779m.g, Carubv10007891m.g, Carubv10021145m.g, Carubv10021472m.g, Carubv10017499m.g, Carubv10013664m.g, Carubv10019771m.g, Carubv10012365m.g, Carubv10023081m.g, Carubv10019660m.g, Carubv10014982m.g, Carubv10028473m.g, Carubv10017945m.g, Carubv10025957m.g, Carubv10007875m.g, Carubv10016648m.g, Carubv10026376m.g,
Carubv10019139m.g, Carubv10027205m.g, Carubv10000278m.g, Carubv10005731m.g, Carubv10000785m.g, Carubv10009116m.g, Carubv10024552m.g, Carubv10026466m.g, Carubv10018331m.g, Carubv10019814m.g, Carubv10000329m.g, Carubv10015786m.g, Carubv10002742m.g, Carubv10002121m.g, Carubv10026128m.g, Carubv10021795m.g, Carubv10026773m.g, Carubv10008628m.g, Carubv10025192m.g, Carubv10027219m.g, Carubv10026800m.g, Carubv10020303m.g, Carubv10003477m.g, Carubv10014707m.g, Carubv10012391m.g,
Carubv10023618m.g, Carubv10013451m.g, Carubv10017708m.g, Carubv10010179m.g, Carubv10026543m.g, Carubv10027430m.g, Carubv10005013m.g, Carubv10024559m.g, Carubv10007358m.g, Carubv10020220m.g, Carubv10016970m.g, Carubv10010996m.g, Carubv10013650m.g, Carubv10027001m.g, Carubv10004129m.g, Carubv10016776m.g, Carubv10022828m.g, Carubv10009227m.g, Carubv10003692m.g, Carubv10013271m.g, Carubv10005108m.g, Carubv10006293m.g, Carubv10027596m.g, Carubv10009288m.g, Carubv10019455m.g,
Carubv10024621m.g, Carubv10004287m.g, Carubv10013222m.g, Carubv10003375m.g, Carubv10011062m.g, Carubv10008215m.g, Carubv10017305m.g, Carubv10015829m.g, Carubv10022229m.g, Carubv10022119m.g, Carubv10027016m.g, Carubv10020071m.g, Carubv10003694m.g, Carubv10028306m.g, Carubv10001975m.g, Carubv10009129m.g, Carubv10009057m.g, Carubv10026480m.g, Carubv10002301m.g, Carubv10024082m.g, Carubv10013797m.g, Carubv10019487m.g, Carubv10024267m.g, Carubv10010808m.g, Carubv10022652m.g,
Carubv10028476m.g, Carubv10021864m.g, Carubv10001292m.g, Carubv10009111m.g, Carubv10010729m.g, Carubv10019525m.g, Carubv10018688m.g, Carubv10020074m.g, Carubv10005060m.g, Carubv10027827m.g, Carubv10008580m.g, Carubv10007041m.g, Carubv10014609m.g, Carubv10017759m.g, Carubv10028484m.g, Carubv10026261m.g, Carubv10022579m.g, Carubv10011245m.g, Carubv10021245m.g, Carubv10001775m.g, Carubv10007139m.g, Carubv10000678m.g, Carubv10000413m.g, Carubv10018462m.g, Carubv10024719m.g,
Carubv10023506m.g, Carubv10001574m.g, Carubv10024484m.g, Carubv10022264m.g, Carubv10023387m.g, Carubv10023887m.g, Carubv10024582m.g, Carubv10013208m.g, Carubv10007803m.g, Carubv10018259m.g, Carubv10010050m.g, Carubv10007541m.g, Carubv10027750m.g, Carubv10023281m.g, Carubv10020174m.g, Carubv10004349m.g, Carubv10007909m.g, Carubv10000544m.g, Carubv10011656m.g, Carubv10015003m.g, Carubv10024670m.g, Carubv10024183m.g, Carubv10024275m.g, Carubv10003437m.g, Carubv10018380m.g,
Carubv10008901m.g, Carubv10006434m.g, Carubv10017159m.g, Carubv10018262m.g, Carubv10022064m.g, Carubv10020520m.g, Carubv10013201m.g, Carubv10010748m.g, Carubv10012352m.g, Carubv10023891m.g, Carubv10011157m.g, Carubv10013838m.g, Carubv10010162m.g, Carubv10005397m.g, Carubv10018629m.g, Carubv10024828m.g, Carubv10009947m.g, Carubv10013891m.g, Carubv10019586m.g, Carubv10013104m.g, Carubv10016735m.g, Carubv10027407m.g, Carubv10005444m.g, Carubv10004930m.g, Carubv10010805m.g,
Carubv10012220m.g, Carubv10021530m.g, Carubv10012197m.g, Carubv10003017m.g, Carubv10012417m.g, Carubv10000502m.g, Carubv10015684m.g, Carubv10002274m.g, Carubv10020582m.g, Carubv10026134m.g, Carubv10007732m.g, Carubv10018717m.g, Carubv10021333m.g, Carubv10006517m.g, Carubv10008631m.g, Carubv10025917m.g, Carubv10027311m.g, Carubv10011004m.g, Carubv10006812m.g, Carubv10027662m.g, Carubv10001828m.g, Carubv10001998m.g, Carubv10003042m.g, Carubv10022039m.g, Carubv10025444m.g,
Carubv10017107m.g, Carubv10028608m.g, Carubv10009423m.g, Carubv10016994m.g, Carubv10022891m.g, Carubv10001870m.g

Regulon: Carubv10016861m.g targets
